UMP biosynthesis via de novo pathway in Lacicoccus alkaliphilus DSM 16010

Class: Pyrimidine metabolism. Proteins placed by automatic annotation (unreviewed entries).

Sub-pathway: (S)-dihydroorotate from bicarbonate
Step 1 of 3: carbamoyl-phosphate synthase (glutamine-hydrolyzing) (EC 6.3.5.5); glutaminase (EC 3.5.1.2). Genes: carA (SAMN02745189_00759, A0A1M7CEF4)
  hydrogencarbonate + L-glutamine + 2 ATP + H2O = carbamoyl phosphate + L-glutamate + 2 ADP + phosphate + 2 H(+) [RHEA:18633]
  L-glutamine + H2O = L-glutamate + NH4(+) [RHEA:15889]
Step 1 of 3: carbamoyl-phosphate synthase (glutamine-hydrolyzing) (EC 6.3.5.5); carbamoyl-phosphate synthase (ammonia) (EC 6.3.4.16). Genes: carB (SAMN02745189_00758, A0A1M7CFB8)
  hydrogencarbonate + L-glutamine + 2 ATP + H2O = carbamoyl phosphate + L-glutamate + 2 ADP + phosphate + 2 H(+) [RHEA:18633]
  hydrogencarbonate + NH4(+) + 2 ATP = carbamoyl phosphate + 2 ADP + phosphate + 2 H(+) [RHEA:18029]
Step 2 of 3: aspartate carbamoyltransferase (EC 2.1.3.2). Genes: pyrB (SAMN02745189_00761, A0A1M7CEQ5)
  carbamoyl phosphate + L-aspartate = N-carbamoyl-L-aspartate + phosphate + H(+) [RHEA:20013]
Step 3 of 3: dihydroorotase (EC 3.5.2.3). Genes: pyrC (SAMN02745189_00760, A0A1M7CFK6)
  (S)-dihydroorotate + H2O = N-carbamoyl-L-aspartate + H(+) [RHEA:24296]

Sub-pathway: orotate from (S)-dihydroorotate (NAD(+) route)
Step 1 of 1: dihydroorotate dehydrogenase (NAD(+)) (EC 1.3.1.14). Genes: pyrD (SAMN02745189_00756, A0A1M7CE46)
  (S)-dihydroorotate + NAD(+) = orotate + NADH + H(+) [RHEA:13513]
  (S)-dihydroorotate + A = orotate + AH2 [RHEA:18073]

Sub-pathway: UMP from orotate
Step 1 of 2: orotate phosphoribosyltransferase (EC 2.4.2.10). Genes: pyrE (SAMN02745189_00754, A0A1M7CDR2)
  orotidine 5'-phosphate + diphosphate = orotate + 5-phospho-alpha-D-ribose 1-diphosphate [RHEA:10380]
Step 2 of 2: orotidine-5'-phosphate decarboxylase (EC 4.1.1.23). Genes: pyrF (SAMN02745189_00755, A0A1M7CE29)
  orotidine 5'-phosphate + H(+) = UMP + CO2 [RHEA:11596]

Not placed at a step:
Other members. Genes: pyrK (SAMN02745189_00757, A0A1M7CEE7)
